Organism: Rubripirellula amarantea. Proteins placed by automatic annotation (unreviewed entries).

Member: beta-ketoacyl-[acyl-carrier-protein] synthase III (EC 2.3.1.180). Genes: fabH_1 (Pla22_05120, A0A5C5WPT5)
  malonyl-[ACP] + acetyl-CoA + H(+) = 3-oxobutanoyl-[ACP] + CO2 + CoA [RHEA:12080]
Member: 3-oxoacyl-[acyl-carrier-protein] reductase (EC 1.1.1.100). Genes: fabG_1 (Pla22_02090, A0A5C5WQN5)
  a (3R)-hydroxyacyl-[ACP] + NADP(+) = a 3-oxoacyl-[ACP] + NADPH + H(+) [RHEA:17397]
Member: beta-ketoacyl-[acyl-carrier-protein] synthase I (EC 2.3.1.41); beta-ketoacyl-[acyl-carrier-protein] synthase II (EC 2.3.1.179). Genes: fabF_2 (Pla22_02110, A0A5C5WPU1), fabF_4 (Pla22_09920, A0A5C5WTL8)
  a fatty acyl-[ACP] + malonyl-[ACP] + H(+) = a 3-oxoacyl-[ACP] + holo-[ACP] + CO2 [RHEA:22836]
  (9Z)-hexadecenoyl-[ACP] + malonyl-[ACP] + H(+) = 3-oxo-(11Z)-octadecenoyl-[ACP] + holo-[ACP] + CO2 [RHEA:55040]
Other members. Genes: accB (Pla22_51520, A0A5C5WDI1), acpP_1 (Pla22_02100, A0A5C5WP33), acpP_2 (Pla22_09900, A0A5C5WT81)

Pathway: fatty acid biosynthesis (lipid metabolism) in Rubripirellula amarantea.
